# Photosynthesis > calvin cycle > fructose-1,6-bisphosphatase

Organism: Chondrus crispus
Source: MapMan bin assignment (Mercator4 X4, Ensembl Plants 39)

Genes assigned to this bin (1):
- CHC_T00008570001 (fructose-1,6-bisphosphatase precursor)

Identifier: 1.2.6
Parent bin: Photosynthesis > calvin cycle
